Organism: Paracellulophaga tyrosinoxydans. Proteins placed by automatic annotation (unreviewed entries).

Sub-pathway: glycine from L-threonine
Step 2 of 2: glycine C-acetyltransferase (EC 2.3.1.29). Genes: kbl (SAMN05660703_1013, A0A1W1Z1I9)
  glycine + acetyl-CoA = (2S)-2-amino-3-oxobutanoate + CoA [RHEA:20736]

Pathway: L-threonine degradation via oxydo-reductase pathway (amino-acid degradation) in Paracellulophaga tyrosinoxydans.
